FMN biosynthesis in Kingella kingae ATCC 23330

Class: Cofactor biosynthesis. Proteins placed by automatic annotation (unreviewed entries).

Sub-pathway: FMN from riboflavin (ATP route)
Step 1 of 1: riboflavin kinase (EC 2.7.1.26); FAD synthase (EC 2.7.7.2). Genes: ribF (HMPREF0476_1969, F5S9T6)
  riboflavin + ATP = FMN + ADP + H(+) [RHEA:14357]
  FMN + ATP + H(+) = FAD + diphosphate [RHEA:17237]
